Carbohydrate-active enzymes of one genome, by CAZy family (locus or protein name [GenBank protein]).
Glycoside Hydrolases (GH) in 49 proteins; GlycosylTransferases (GT) in 39 proteins; Carbohydrate Esterases (CE) in 5 proteins; Carbohydrate-Binding Modules (CBM) in 8 proteins

GH1
  AKO64_1604 [ASO92764.1]
  AKO64_3011 [ASO94143.1]
  AKO64_4076 [ASO95192.1]
  AKO64_3209 [ASO94337.1]
GH2
  AKO64_3409 [ASO94535.1]
  AKO64_1721 [ASO92881.1]
  AKO64_0356 [ASO91538.1]
GH3
  AKO64_1211 [ASO92373.1]
  AKO64_2262 [ASO93412.1]
GH4
  AKO64_1843 [ASO93001.1]
  AKO64_4509 [ASO95598.1]
  AKO64_4037 (fragment) [ASO95153.1]
GH8
  AKO64_3867 [ASO94984.1]
GH13
  AKO64_3914 [ASO95030.1]
  AKO64_2038 [ASO93193.1]
  AKO64_4636 [ASO95721.1]
  AKO64_1403 [ASO92563.1]
GH23
  AKO64_3157 (fragment) [ASO94286.1]
  AKO64_1283 [ASO92445.1]
  AKO64_4768 [ASO95849.1]
  AKO64_3278 [ASO94406.1]
  AKO64_2746 [ASO93889.1]
GH23+CBM50+CBM50
  AKO64_0217 [ASO91401.1]
GH24
  AKO64_1655 [ASO92815.1]
  AKO64_0867 [ASO92034.1]
  AKO64_1066 [ASO92229.1]
  AKO64_2900 [ASO94038.1]
GH25
  AKO64_2234 [ASO93384.1]
GH31
  AKO64_4241 (fragment) [ASO95342.1]
  AKO64_4011 [ASO95127.1]
  AKO64_4242 (fragment) [ASO95343.1]
GH32
  AKO64_2534 [ASO93682.1]
GH37
  AKO64_1287 [ASO92449.1]
  AKO64_3853 [ASO94970.1]
GH38
  AKO64_0724 [ASO91898.1]
GH63
  AKO64_3413 [ASO94539.1]
GH65
  AKO64_1410 [ASO92570.1]
GH73
  AKO64_1185 [ASO92347.1]
GH77
  AKO64_3745 [ASO94862.1]
GH102
  AKO64_3116 [ASO94248.1]
GH103
  AKO64_2995 [ASO94127.1]
GH127
  AKO64_3929 [ASO95045.1]
GH186
  AKO64_1151 (fragment) [ASO92313.1]
  AKO64_1484 [ASO92644.1]
GHnc
  AKO64_3913 [ASO95029.1]
  AKO64_1201 [ASO92363.1]
GT2
  AKO64_0372 [ASO91554.1]
  AKO64_3869 [ASO94986.1]
  AKO64_2191 [ASO93341.1]
  AKO64_3977 [ASO95093.1]
  AKO64_2195 [ASO93345.1]
  AKO64_2167 (fragment) [ASO93317.1]
  AKO64_3970 [ASO95086.1]
  AKO64_2381 [ASO93530.1]
  AKO64_2169 [ASO93319.1]
  AKO64_1152 [ASO92314.1]
GT4
  AKO64_2193 [ASO93343.1]
  AKO64_2186 [ASO93336.1]
  AKO64_2180 [ASO93330.1]
  AKO64_3983 [ASO95099.1]
  AKO64_2168 [ASO93318.1]
GT5
  AKO64_3760 [ASO94877.1]
GT8
  AKO64_3981 [ASO95097.1]
  AKO64_3978 [ASO95094.1]
  AKO64_3980 [ASO95096.1]
GT9
  AKO64_3984 [ASO95100.1]
  AKO64_3974 [ASO95090.1]
  AKO64_3975 [ASO95091.1]
GT19
  AKO64_0185 [ASO91375.1]
GT20
  AKO64_2006 [ASO93164.1]
GT26
  AKO64_4152 [ASO95262.1]
GT28
  AKO64_0090 [ASO91280.1]
GT30
  AKO64_3985 [ASO95101.1]
GT35
  AKO64_3759 [ASO94876.1]
  AKO64_3746 [ASO94863.1]
GT51
  AKO64_0151 [ASO91341.1]
  AKO64_2706 [ASO93849.1]
  AKO64_3547 [ASO94671.1]
  AKO64_3718 [ASO94835.1]
GT56
  AKO64_4150 [ASO95260.1]
GT83
  AKO64_2384 [ASO93533.1]
GT119
  AKO64_0629 [ASO91810.1]
  AKO64_0089 [ASO91279.1]
GT120
  AKO64_4151 [ASO95261.1]
GT121
  AKO64_3976 [ASO95092.1]
CE8
  AKO64_0766 [ASO91933.1]
CE9
  AKO64_3473 [ASO94599.1]
  AKO64_0669 [ASO91843.1]
CE11
  AKO64_0096 [ASO91286.1]
CEnc
  AKO64_4673 [ASO95757.1]
CBM34+GH13
  AKO64_0411 [ASO91593.1]
CBM48+GH13
  AKO64_3763 [ASO94880.1]
  AKO64_3762 [ASO94879.1]
CBM50
  AKO64_3171 [ASO94299.1]
  AKO64_2957 [ASO94094.1]
  AKO64_1966 [ASO93124.1]
  AKO64_3043 [ASO94175.1]

This is Escherichia coli WAT.